Organism: Cavia porcellus. Proteins placed by automatic annotation (unreviewed entries).

Member: triacylglycerol lipase (EC 3.1.1.3); hormone-sensitive lipase (EC 3.1.1.79). Genes: Lipe (H0WC65)
  a triacylglycerol + H2O = a diacylglycerol + a fatty acid + H(+) [RHEA:12044]
  1-(9Z-octadecenoyl)-glycerol + H2O = glycerol + (9Z)-octadecenoate + H(+) [RHEA:38487]
  1,2,3-tri-(9Z-octadecenoyl)-glycerol + H2O = di-(9Z)-octadecenoylglycerol + (9Z)-octadecenoate + H(+) [RHEA:38575]
  1,2-di-(9Z-octadecenoyl)-glycerol + (9Z)-octadecenoate + H(+) = 1,2,3-tri-(9Z-octadecenoyl)-glycerol + H2O [RHEA:38379]
  2-(9Z-octadecenoyl)-glycerol + H2O = glycerol + (9Z)-octadecenoate + H(+) [RHEA:38491]
  2-(5Z,8Z,11Z,14Z-eicosatetraenoyl)-glycerol + H2O = glycerol + (5Z,8Z,11Z,14Z)-eicosatetraenoate + H(+) [RHEA:26132]
  all-trans-retinyl hexadecanoate + H2O = all-trans-retinol + hexadecanoate + H(+) [RHEA:13933]
  cholesteryl (9Z-octadecenoate) + H2O = cholesterol + (9Z)-octadecenoate + H(+) [RHEA:33875]
  1-O-hexadecyl-2-acetyl-sn-glycerol + H2O = 1-O-hexadecyl-sn-glycerol + acetate + H(+) [RHEA:38563]
  2,3-di-(9Z)-octadecenoyl-sn-glycerol + H2O = 2-(9Z-octadecenoyl)-glycerol + (9Z)-octadecenoate + H(+) [RHEA:38383]
  1,2-di-(9Z-octadecenoyl)-glycerol + H2O = 2-(9Z-octadecenoyl)-glycerol + (9Z)-octadecenoate + H(+) [RHEA:38659]
  1,2-di-(9Z-octadecenoyl)-sn-glycerol + H2O = (9Z-octadecenoyl)-glycerol + (9Z)-octadecenoate + H(+) [RHEA:39935]
  1,3-di-(9Z-octadecenoyl)-glycerol + H2O = 1-(9Z-octadecenoyl)-glycerol + (9Z)-octadecenoate + H(+) [RHEA:39939]
  1,2-di-(9Z-octadecenoyl)-glycerol + H2O = (9Z-octadecenoyl)-glycerol + (9Z)-octadecenoate + H(+) [RHEA:38455]
  a monoacylglycerol + H2O = glycerol + a fatty acid + H(+) [RHEA:15245]
  a diacylglycerol + H2O = a monoacylglycerol + a fatty acid + H(+) [RHEA:32731]
Member: triacylglycerol lipase (EC 3.1.1.3); hormone-sensitive lipase (EC 3.1.1.79). Genes: Lipe (A0A286X9G1)
  a triacylglycerol + H2O = a diacylglycerol + a fatty acid + H(+) [RHEA:12044]
  1-(9Z-octadecenoyl)-glycerol + H2O = glycerol + (9Z)-octadecenoate + H(+) [RHEA:38487]
  1,2,3-tri-(9Z-octadecenoyl)-glycerol + H2O = di-(9Z)-octadecenoylglycerol + (9Z)-octadecenoate + H(+) [RHEA:38575]
  1,2-di-(9Z-octadecenoyl)-glycerol + (9Z)-octadecenoate + H(+) = 1,2,3-tri-(9Z-octadecenoyl)-glycerol + H2O [RHEA:38379]
  2-(9Z-octadecenoyl)-glycerol + H2O = glycerol + (9Z)-octadecenoate + H(+) [RHEA:38491]
  2-(5Z,8Z,11Z,14Z-eicosatetraenoyl)-glycerol + H2O = glycerol + (5Z,8Z,11Z,14Z)-eicosatetraenoate + H(+) [RHEA:26132]
  1-O-hexadecyl-2-acetyl-sn-glycerol + H2O = 1-O-hexadecyl-sn-glycerol + acetate + H(+) [RHEA:38563]
  all-trans-retinyl hexadecanoate + H2O = all-trans-retinol + hexadecanoate + H(+) [RHEA:13933]
  1,2-di-(9Z-octadecenoyl)-sn-glycerol + H2O = (9Z-octadecenoyl)-glycerol + (9Z)-octadecenoate + H(+) [RHEA:39935]
  a diacylglycerol + H2O = a monoacylglycerol + a fatty acid + H(+) [RHEA:32731]
  1,2-di-(9Z-octadecenoyl)-glycerol + H2O = (9Z-octadecenoyl)-glycerol + (9Z)-octadecenoate + H(+) [RHEA:38455]
  2,3-di-(9Z)-octadecenoyl-sn-glycerol + H2O = 2-(9Z-octadecenoyl)-glycerol + (9Z)-octadecenoate + H(+) [RHEA:38383]
  1,2-di-(9Z-octadecenoyl)-glycerol + H2O = 2-(9Z-octadecenoyl)-glycerol + (9Z)-octadecenoate + H(+) [RHEA:38659]
  1,3-di-(9Z-octadecenoyl)-glycerol + H2O = 1-(9Z-octadecenoyl)-glycerol + (9Z)-octadecenoate + H(+) [RHEA:39939]
  cholesteryl (9Z-octadecenoate) + H2O = cholesterol + (9Z)-octadecenoate + H(+) [RHEA:33875]
  a monoacylglycerol + H2O = glycerol + a fatty acid + H(+) [RHEA:15245]

Pathway: triacylglycerol degradation (glycerolipid metabolism) in Cavia porcellus.
